Sulfur relay system - Marinitoga sp. 1137
KEGG pathway marn04122
Organism: Marinitoga sp. 1137 (Prokaryotes > Bacteria > Thermotogota > Marinitoga)
Derived from the reference map by orthology, which does not show that the pathway is active here.
Only part of this genome's gene assignments is listed here.
Class: Genetic Information Processing > Folding, sorting and degradation

Ubiquitin and ubiquitin-like proteins (Ubls) are signalling messengers that control many cellular functions, such as cell proliferation, apoptosis, and DNA repair. It is suggested that Ub-protein modification evolved from prokaryotic sulfurtransfer systems. Molybdenum cofactor (Moco) and thiamin are sulfur-containing cofactors whose biosynthesis includes a key sulfur transfer step that uses unique sulfur carrier proteins, MoaD and ThiS. Ubiquitin, MoaD, and ThiS are all structurally related proteins whose C-termini are activated through adenylation by homologous E1-like enzymes. s2T biosynthesis may share similar chemistry with Moco and thiamin synthesis. In Saccharomyces cerevisiae, Urm1 and Uba4 function as part of a ubl protein conjugation system, though they have sequence homology to bacterial sulfur-transfer enzymes and the ability to function in sulfur transfer.

Interactions and regulation (reference wiring, genes placed by orthology):
* LN42_06250 [moaD] binds LN42_09205 [moeB].

Genes:
* LN42_09800: thiouridylase [K00566; EC 2.8.1.13]
* LN42_04880: sulfur carrier protein [K03154]
* LN42_06250: sulfur-carrier protein [K03636]
* LN42_07980: molybdenum cofactor biosynthesis protein C [K03637; EC 4.6.1.17]
* LN42_07975: hypothetical protein [K03639; EC 4.1.99.22]
* LN42_09205: hypothetical protein [K21029; EC 2.7.7.80]
